Pathway: Terpenoid backbone biosynthesis - Blastochloris viridis
KEGG pathway bvr00900
Organism: Blastochloris viridis (Prokaryotes > Bacteria > Alphaproteobacteria > Blastochloris)
Projected from a reference pathway through KEGG orthologs, so not all of it need apply to this organism.
Class: Metabolism > Metabolism of terpenoids and polyketides

Terpenoids, also known as isoprenoids, are a large class of natural products consisting of isoprene (C5) units. There are two biosynthetic pathways, the mevalonate pathway and the non-mevalonate pathway or the MEP/DOXP pathway, for the terpenoid building blocks: isopentenyl diphosphate (IPP) and dimethylallyl diphosphate (DMAPP). The action of prenyltransferases then generates higher-order building blocks: geranyl diphosphate (GPP), farsenyl diphosphate (FPP), and geranylgeranyl diphosphate (GGPP), which are the precursors of monoterpenoids (C10), sesquiterpenoids (C15), and diterpenoids (C20), respectively. Condensation of these building blocks gives rise to the precursors of sterols (C30) and carotenoids (C40). The MEP/DOXP pathway is absent in higher animals and fungi, but in green plants the MEP/DOXP and mevalonate pathways co-exist in separate cellular compartments. The MEP/DOXP pathway, operating in the plastids, is responsible for the formation of essential oil monoterpenes and linalyl acetate, some sesquiterpenes, diterpenes, and carotenoids and phytol. The mevalonate pathway, operating in the cytosol, gives rise to triterpenes, sterols, and most sesquiterpenes.

[C5 isoprenoid biosynthesis, non-mevalonate pathway (module M00096, complete in this genome)]
(1) D-Glyceraldehyde 3-phosphate + Pyruvate <=> 1-Deoxy-D-xylulose 5-phosphate. Pyruvate + D-Glyceraldehyde 3-phosphate <=> 1-Deoxy-D-xylulose 5-phosphate + CO2 (R05636, EC 2.2.1.7). Catalysed by 1-deoxy-D-xylulose-5-phosphate synthase: BVIR_1955.
(2) 1-Deoxy-D-xylulose 5-phosphate => 2-C-Methyl-D-erythritol 4-phosphate. 2-C-Methyl-D-erythritol 4-phosphate + NADP+ <=> 1-Deoxy-D-xylulose 5-phosphate + NADPH + H+ (R05688, EC 1.1.1.267). Catalysed by 1-deoxy-D-xylulose-5-phosphate reductoisomerase: BVIR_2431.
(3) 2-C-Methyl-D-erythritol 4-phosphate => 4-(Cytidine 5'-diphospho)-2-C-methyl-D-erythritol. 2-C-Methyl-D-erythritol 4-phosphate + CTP <=> 4-(Cytidine 5'-diphospho)-2-C-methyl-D-erythritol + Diphosphate (R05633, EC 2.7.7.60). Catalysed by 2-C-methyl-D-erythritol 4-phosphate cytidylyltransferase / 2-C-methyl-D-erythritol 2,4-cyclodiphosphate synthase: BVIR_1921.
(4) 4-(Cytidine 5'-diphospho)-2-C-methyl-D-erythritol => 2-Phospho-4-(cytidine 5'-diphospho)-2-C-methyl-D-erythritol. 4-(Cytidine 5'-diphospho)-2-C-methyl-D-erythritol + ATP <=> 2-Phospho-4-(cytidine 5'-diphospho)-2-C-methyl-D-erythritol + ADP (R05634, EC 2.7.1.148). Catalysed by 4-diphosphocytidyl-2-C-methyl-D-erythritol kinase: BVIR_1988.
(5) 2-Phospho-4-(cytidine 5'-diphospho)-2-C-methyl-D-erythritol => 2-C-Methyl-D-erythritol 2,4-cyclodiphosphate. 2-Phospho-4-(cytidine 5'-diphospho)-2-C-methyl-D-erythritol <=> 2-C-Methyl-D-erythritol 2,4-cyclodiphosphate + CMP (R05637, EC 4.6.1.12). Catalysed by 2-C-methyl-D-erythritol 4-phosphate cytidylyltransferase / 2-C-methyl-D-erythritol 2,4-cyclodiphosphate synthase: BVIR_1921.
(6) 2-C-Methyl-D-erythritol 2,4-cyclodiphosphate => 1-Hydroxy-2-methyl-2-butenyl 4-diphosphate. 2-C-Methyl-D-erythritol 2,4-cyclodiphosphate + 2 Reduced ferredoxin <=> 1-Hydroxy-2-methyl-2-butenyl 4-diphosphate + H2O + 2 Oxidized ferredoxin (R08689, EC 1.17.7.1). Catalysed by (E)-4-hydroxy-3-methylbut-2-enyl-diphosphate synthase: BVIR_190. Alternatively: 1-Hydroxy-2-methyl-2-butenyl 4-diphosphate + H2O + Oxidized flavodoxin <=> 2-C-Methyl-D-erythritol 2,4-cyclodiphosphate + Reduced flavodoxin (R10859, EC 1.17.7.3). Catalysed by (E)-4-hydroxy-3-methylbut-2-enyl-diphosphate synthase: BVIR_190.
(7) 1-Hydroxy-2-methyl-2-butenyl 4-diphosphate => Isopentenyl diphosphate. 1-Hydroxy-2-methyl-2-butenyl 4-diphosphate + 2 Reduced ferredoxin + 2 H+ <=> Isopentenyl diphosphate + 2 Oxidized ferredoxin + H2O (R05884, EC 1.17.7.4). Catalysed by 4-hydroxy-3-methylbut-2-en-1-yl diphosphate reductase: BVIR_2738, BVIR_589.
(8) Isopentenyl diphosphate <=> Dimethylallyl diphosphate (R01123, EC 5.3.3.2). Catalysed by isopentenyl-diphosphate Delta-isomerase: BVIR_2601.

[C10-C20 isoprenoid biosynthesis, bacteria (module M00364, complete in this genome)]
(1) Dimethylallyl diphosphate + Isopentenyl diphosphate => Geranyl diphosphate. Dimethylallyl diphosphate + Isopentenyl diphosphate <=> Diphosphate + Geranyl diphosphate (R01658, EC 2.5.1.1). Catalysed by farnesyl diphosphate synthase: BVIR_188; geranylgeranyl diphosphate synthase, type II: BVIR_597.
(2) Geranyl diphosphate + Isopentenyl diphosphate => trans,trans-Farnesyl diphosphate. Geranyl diphosphate + Isopentenyl diphosphate <=> Diphosphate + trans,trans-Farnesyl diphosphate (R02003, EC 2.5.1.10). Catalysed by farnesyl diphosphate synthase: BVIR_188; geranylgeranyl diphosphate synthase, type II: BVIR_597.
(3) trans,trans-Farnesyl diphosphate + Isopentenyl diphosphate => Geranylgeranyl diphosphate. trans,trans-Farnesyl diphosphate + Isopentenyl diphosphate <=> Diphosphate + Geranylgeranyl diphosphate (R02061, EC 2.5.1.29). Catalysed by geranylgeranyl diphosphate synthase, type II: BVIR_597.

[Further reactions]
Acetyl-CoA <=> Acetoacetyl-CoA. 2 Acetyl-CoA <=> CoA + Acetoacetyl-CoA (R00238, EC 2.3.1.9). Catalysed by acetyl-CoA C-acetyltransferase: BVIR_148, BVIR_1680, BVIR_1766, BVIR_372.
trans-Anhydromevalonate 5-phosphate => Isopentenyl phosphate. trans-Anhydromevalonate 5-phosphate <=> Isopentenyl phosphate + CO2 (R12895, EC 4.1.1.126). Catalysed by flavin prenyltransferase: BVIR_2595.
1-Hydroxy-2-methyl-2-butenyl 4-diphosphate => Dimethylallyl diphosphate. Dimethylallyl diphosphate + 2 Oxidized ferredoxin + H2O <=> 1-Hydroxy-2-methyl-2-butenyl 4-diphosphate + 2 Reduced ferredoxin + 2 H+ (R08210, EC 1.17.7.4). Catalysed by 4-hydroxy-3-methylbut-2-en-1-yl diphosphate reductase: BVIR_2738, BVIR_589.
trans,trans-Farnesyl diphosphate => di-trans,poly-cis-Undecaprenyl diphosphate. trans,trans-Farnesyl diphosphate + 8 Isopentenyl diphosphate <=> di-trans,poly-cis-Undecaprenyl diphosphate + 8 Diphosphate (R06447, EC 2.5.1.31). Catalysed by undecaprenyl diphosphate synthase: BVIR_2433.
trans,trans-Farnesyl diphosphate => all-trans-Octaprenyl diphosphate. trans,trans-Farnesyl diphosphate + 5 Isopentenyl diphosphate <=> all-trans-Octaprenyl diphosphate + 5 Diphosphate (R09248, EC 2.5.1.90). Catalysed by octaprenyl-diphosphate synthase: BVIR_2667.
Geranylgeranyl diphosphate => Phytyl diphosphate. Geranylgeranyl diphosphate + 3 H+ + 3 NADPH <=> Phytyl diphosphate + 3 NADP+ (R02063, EC 1.3.1.83). Catalysed by geranylgeranyl diphosphate/geranylgeranyl-bacteriochlorophyllide a reductase: BVIR_564.

[Compounds on the reference map, across all species]
Pyruvate; Acetyl-CoA; D-Glyceraldehyde 3-phosphate; Isopentenyl diphosphate; Dimethylallyl diphosphate; Acetoacetyl-CoA; Geranyl diphosphate; Geranylgeranyl diphosphate; (S)-3-Hydroxy-3-methylglutaryl-CoA; (R)-Mevalonate; trans,trans-Farnesyl diphosphate; (R)-5-Phosphomevalonate; (2E,6E)-Farnesol; (R)-5-Diphosphomevalonate; all-trans-Hexaprenyl diphosphate; cis-1,4-Polyisoprene; 2-trans,6-trans-Farnesal; all-trans-Nonaprenyl diphosphate; all-trans-Octaprenyl diphosphate; all-trans-Heptaprenyl diphosphate; Protein C-terminal S-farnesyl-L-cysteine; di-trans,poly-cis-Undecaprenyl diphosphate; Protein C-terminal S-farnesyl-L-cysteine methyl ester; Phytyl diphosphate; ditrans,polycis-Polyprenyl diphosphate; Polyprenol; 2-C-Methyl-D-erythritol 4-phosphate; 4-(Cytidine 5'-diphospho)-2-C-methyl-D-erythritol; 2-Phospho-4-(cytidine 5'-diphospho)-2-C-methyl-D-erythritol; 1-Deoxy-D-xylulose 5-phosphate; 2-C-Methyl-D-erythritol 2,4-cyclodiphosphate; 1-Hydroxy-2-methyl-2-butenyl 4-diphosphate; Isoprene; 2-cis,6-trans-Farnesyl diphosphate; all-trans-Decaprenyl diphosphate; trans,octacis-Decaprenyl diphosphate; Farnesylcysteine; 2-cis,6-cis-Farnesyl diphosphate; tritrans,heptacis-Undecaprenyl diphosphate; trans,polycis-Polyprenyl diphosphate; S-Farnesyl protein; trans,trans-Farnesyl phosphate; Isopentenyl phosphate; (R)-Mevalonate 3-phosphate; (R)-Mevalonate 3,5-bisphosphate; trans-Anhydromevalonate 5-phosphate

[Modules complete in this genome]
C10-C20 isoprenoid biosynthesis, bacteria (M00364)
C5 isoprenoid biosynthesis, non-mevalonate pathway (M00096)

[Related pathways]
Glycolysis / Gluconeogenesis; Steroid biosynthesis; Ubiquinone and other terpenoid-quinone biosynthesis; Cysteine and methionine metabolism; Carotenoid biosynthesis
